Organism: Eikenella halliae. Proteins placed by automatic annotation (unreviewed entries).

Sub-pathway: glutathione from L-cysteine and L-glutamate
Step 2 of 2: glutathione synthase (EC 6.3.2.3). Genes: gshB (A7Q00_02370, A0A1B6W0D6)
  gamma-L-glutamyl-L-cysteine + glycine + ATP = glutathione + ADP + phosphate + H(+) [RHEA:13557]

Pathway: glutathione biosynthesis (sulfur metabolism) in Eikenella halliae.
